L-valine biosynthesis in Sphingobacterium alimentarium

Class: Amino-acid biosynthesis. Proteins placed by automatic annotation (unreviewed entries).

Sub-pathway: L-valine from pyruvate
Step 1 of 4: acetolactate synthase (EC 2.2.1.6). Genes: EDC17_100630 (A0A4R3W058), EDC17_100631 (A0A4R3W0G7)
  2 pyruvate + H(+) = (2S)-2-acetolactate + CO2 [RHEA:25249]
Step 2 of 4: ketol-acid reductoisomerase (NADP(+)) (EC 1.1.1.86); ketol-acid reductoisomerase [NAD(P)(+)] (EC 1.1.1.383). Genes: ilvC (EDC17_100628, A0A4R3VVF1)
  (2R)-2,3-dihydroxy-3-methylbutanoate + NADP(+) = (2S)-2-acetolactate + NADPH + H(+) [RHEA:22068]
  (2R,3R)-2,3-dihydroxy-3-methylpentanoate + NADP(+) = (S)-2-ethyl-2-hydroxy-3-oxobutanoate + NADPH + H(+) [RHEA:13493]
Step 3 of 4: dihydroxy-acid dehydratase (EC 4.2.1.9). Genes: ilvD (EDC17_100632, A0A4V6P322)
  (2R)-2,3-dihydroxy-3-methylbutanoate = 3-methyl-2-oxobutanoate + H2O [RHEA:24809]
  (2R,3R)-2,3-dihydroxy-3-methylpentanoate = (S)-3-methyl-2-oxopentanoate + H2O [RHEA:27694]
Step 4 of 4: branched-chain-amino-acid transaminase (EC 2.6.1.42). Genes: ilvE (EDC17_100633, A0A4R3VYD9)
  L-leucine + 2-oxoglutarate = 4-methyl-2-oxopentanoate + L-glutamate [RHEA:18321]
  L-isoleucine + 2-oxoglutarate = (S)-3-methyl-2-oxopentanoate + L-glutamate [RHEA:24801]
  L-valine + 2-oxoglutarate = 3-methyl-2-oxobutanoate + L-glutamate [RHEA:24813]
Step 4 of 4: branched-chain-amino-acid transaminase (EC 2.6.1.42). Genes: EDC17_100120 (A0A4R3W2Y2)
  L-isoleucine + 2-oxoglutarate = (S)-3-methyl-2-oxopentanoate + L-glutamate [RHEA:24801]
  L-leucine + 2-oxoglutarate = 4-methyl-2-oxopentanoate + L-glutamate [RHEA:18321]
  L-valine + 2-oxoglutarate = 3-methyl-2-oxobutanoate + L-glutamate [RHEA:24813]
